# Bradi4g35240 targets

Organism: Brachypodium distachyon
Source: PlantRegMap
Method: promoter scan with the factor's binding motif, no further support

Genes with the motif in their promoter (274):
Bradi3g35041, Bradi2g56780, Bradi1g40206, Bradi2g53890, Bradi2g20190, Bradi2g23507, Bradi1g11220, Bradi3g30181, Bradi3g39780, Bradi3g05500, Bradi1g59896, Bradi4g36972, Bradi4g32813, Bradi2g16893, Bradi2g00881, Bradi5g19781, Bradi4g06505, Bradi2g14956, Bradi2g50967, Bradi1g43695, Bradi5g26812, Bradi5g24020, Bradi1g65377, Bradi1g35850, Bradi3g34600,
Bradi1g71710, Bradi1g17877, Bradi4g04890, Bradi2g11400, Bradi3g00721, Bradi4g30120, Bradi1g08410, Bradi2g32582, Bradi2g53027, Bradi3g09755, Bradi2g12933, Bradi4g20174, Bradi1g09700, Bradi2g44480, Bradi1g60700, Bradi2g35980, Bradi1g73090, Bradi1g15640, Bradi1g01250, Bradi4g36936, Bradi2g25170, Bradi1g44207, Bradi2g15670, Bradi1g11120, Bradi3g56160,
Bradi2g23110, Bradi1g03672, Bradi3g31820, Bradi3g06460, Bradi4g08220, Bradi4g16243, Bradi2g40632, Bradi4g44085, Bradi2g39393, Bradi2g14510, Bradi3g30104, Bradi4g26660, Bradi4g16340, Bradi5g00665, Bradi2g62418, Bradi2g35860, Bradi1g34435, Bradi1g34838, Bradi4g30402, Bradi3g00370, Bradi2g33985, Bradi4g16222, Bradi2g14940, Bradi1g15880, Bradi2g57451,
Bradi1g30630, Bradi2g28380, Bradi1g51687, Bradi4g07803, Bradi5g20910, Bradi1g74070, Bradi4g39810, Bradi5g04740, Bradi1g64226, Bradi1g48565, Bradi1g45465, Bradi1g19052, Bradi1g29642, Bradi5g26760, Bradi4g41960, Bradi1g05325, Bradi4g17206, Bradi2g33180, Bradi3g02786, Bradi1g30222, Bradi1g43851, Bradi3g42340, Bradi2g61485, Bradi4g07380, Bradi2g53790,
Bradi2g54222, Bradi1g22863, Bradi1g47060, Bradi1g19160, Bradi1g24130, Bradi1g02517, Bradi3g54283, Bradi4g36956, Bradi4g39873, Bradi2g10530, Bradi5g09730, Bradi3g05060, Bradi3g29797, Bradi2g35243, Bradi2g23270, Bradi4g06257, Bradi4g40080, Bradi5g27340, Bradi3g53740, Bradi1g65780, Bradi1g42790, Bradi2g44860, Bradi2g40080, Bradi1g48318, Bradi2g42290,
Bradi4g14511, Bradi2g12937, Bradi4g21120, Bradi1g77740, Bradi4g07085, Bradi2g16320, Bradi3g27027, Bradi1g30220, Bradi3g34305, Bradi2g01207, Bradi4g01580, Bradi1g35010, Bradi1g09603, Bradi1g56084, Bradi1g27576, Bradi4g17611, Bradi4g30771, Bradi2g25765, Bradi1g54650, Bradi4g24974, Bradi5g14440, Bradi1g73010, Bradi2g39677, Bradi2g36740, Bradi5g14640,
Bradi4g39600, Bradi1g02810, Bradi3g17935, Bradi5g09405, Bradi5g17145, Bradi1g23836, Bradi5g02770, Bradi4g24158, Bradi2g15577, Bradi4g12831, Bradi4g10666, Bradi3g28270, Bradi3g54286, Bradi3g57380, Bradi3g28450, Bradi3g07414, Bradi4g37870, Bradi4g04101, Bradi4g00440, Bradi2g11130, Bradi3g02232, Bradi2g00800, Bradi4g37247, Bradi5g27460, Bradi5g05900,
Bradi1g61030, Bradi3g40994, Bradi3g37317, Bradi1g43080, Bradi4g13575, Bradi1g44262, Bradi5g21810, Bradi4g09660, Bradi1g55610, Bradi4g34380, Bradi3g21365, Bradi4g02520, Bradi2g02687, Bradi1g26150, Bradi2g16891, Bradi1g64410, Bradi2g35780, Bradi4g25910, Bradi1g26850, Bradi1g50446, Bradi1g09606, Bradi3g40773, Bradi4g43080, Bradi1g64300, Bradi1g64660,
Bradi3g58720, Bradi1g34210, Bradi3g30730, Bradi1g61897, Bradi4g34729, Bradi3g57280, Bradi2g46800, Bradi2g01990, Bradi1g46310, Bradi3g36476, Bradi2g23705, Bradi4g08500, Bradi2g10700, Bradi5g13165, Bradi1g76080, Bradi4g21265, Bradi2g07810, Bradi3g34134, Bradi4g28680, Bradi4g07110, Bradi1g12045, Bradi3g59992, Bradi2g39010, Bradi1g02071, Bradi1g29880,
Bradi2g50230, Bradi1g54505, Bradi4g04270, Bradi1g60392, Bradi3g17756, Bradi5g14307, Bradi4g34360, Bradi3g16980, Bradi5g16160, Bradi4g14910, Bradi1g03170, Bradi5g14860, Bradi5g06628, Bradi5g21230, Bradi4g20900, Bradi4g14582, Bradi4g15160, Bradi4g13570, Bradi4g04109, Bradi3g33341, Bradi1g12042, Bradi3g32706, Bradi1g35751, Bradi5g02600, Bradi3g19796,
Bradi4g12094, Bradi1g10567, Bradi4g30425, Bradi2g00426, Bradi2g17720, Bradi2g18760, Bradi4g45420, Bradi4g28162, Bradi1g20870, Bradi1g75599, Bradi4g01547, Bradi2g13550, Bradi3g06472, Bradi3g04080, Bradi4g36740, Bradi1g42620, Bradi3g37321, Bradi5g14475, Bradi2g08666, Bradi2g02100, Bradi1g35755, Bradi3g34721, Bradi4g12962, Bradi3g11240
